Organism: Mus musculus (translated from human by orthology)

Regulation collected from pathway and interaction resources:
Efemp2 (EGF-containing fibulin-like extracellular matrix protein 2) acts on [this gene product] [CellTalkDB, Cellinker, EMBRACE, Fantom5, HPRD, Ramilowski2015, SPIKE, iTALK; PMID 16189514, 16713569]
Krtap4-2 acts on [this gene product] [Cellinker, Fantom5, HPRD, Ramilowski2015, SPIKE, iTALK; PMID 16189514, 16713569]
Krtap4-24 acts on [this gene product] [Cellinker, Fantom5, HPRD, Ramilowski2015, SPIKE, iTALK; PMID 16189514, 16713569]
Krtap4-25 acts on [this gene product] [Cellinker, Fantom5, HPRD, Ramilowski2015, SPIKE, iTALK; PMID 16189514, 16713569]
Krtap4-7 acts on [this gene product] [Cellinker, Fantom5, HPRD, Ramilowski2015, SPIKE, iTALK; PMID 16189514, 16713569]
Abl1 (Tyrosine-protein kinase ABL1) acts on [this gene product] [PhosphoSite, phosphoELM; PMID 14757045]
Slpi (Antileukoproteinase) acts on [this gene product] [Baccin2019, CellTalkDB, ICELLNET, connectomeDB2020; PMID 19333378]
Signalling regulators without a cited paper, each acts on [this gene product]: Cfap276, Firrm [Fantom5, iTALK]
Phosphorylation at Tyr84 by Abl1 [KEA, phosphoELM; PMID 14757045]
Binding partners, no direction known: Krtap6-1 [HuRI, IntAct; PMID 32296183]; Krtap6-5 [HuRI, IntAct; PMID 32296183]; Plscr1 [HPRD, SPIKE; PMID 16189514, 16713569]; Trip13 [HPRD, HuRI, IntAct, SPIKE; PMID 16189514, 32296183]

Target: Plscr4
Identifier: P58196
Protein name: Phospholipid scramblase 4